L-alanine degradation via dehydrogenase pathway in Amycolatopsis xylanica

Class: Amino-acid degradation. Proteins placed by automatic annotation (unreviewed entries).

Sub-pathway: NH(3) and pyruvate from L-alanine
Step 1 of 1: alanine dehydrogenase (EC 1.4.1.1). Genes: SAMN05421504_103637 (A0A1H3E2Z6)
  L-alanine + NAD(+) + H2O = pyruvate + NH4(+) + NADH + H(+) [RHEA:18405]
